Terpenoid backbone biosynthesis - Lentilactobacillus curieae
KEGG pathway lcu00900
Organism: Lentilactobacillus curieae (Prokaryotes > Bacteria > Bacilli > Lentilactobacillus)
The steps and any description are KEGG's general ones. This genome's genes are matched to them by orthology.
Class: Metabolism > Metabolism of terpenoids and polyketides

[C10-C20 isoprenoid biosynthesis, bacteria (module M00364, complete in this genome)]
(1) Dimethylallyl diphosphate + Isopentenyl diphosphate => Geranyl diphosphate. Dimethylallyl diphosphate + Isopentenyl diphosphate <=> Diphosphate + Geranyl diphosphate (R01658, EC 2.5.1.1). Catalysed by geranylgeranyl diphosphate synthase, type II: PL11_008770.
(2) Geranyl diphosphate + Isopentenyl diphosphate => trans,trans-Farnesyl diphosphate. Geranyl diphosphate + Isopentenyl diphosphate <=> Diphosphate + trans,trans-Farnesyl diphosphate (R02003, EC 2.5.1.10). Catalysed by geranylgeranyl diphosphate synthase, type II: PL11_008770.
(3) trans,trans-Farnesyl diphosphate + Isopentenyl diphosphate => Geranylgeranyl diphosphate. trans,trans-Farnesyl diphosphate + Isopentenyl diphosphate <=> Diphosphate + Geranylgeranyl diphosphate (R02061, EC 2.5.1.29). Catalysed by geranylgeranyl diphosphate synthase, type II: PL11_008770.

[C5 isoprenoid biosynthesis, mevalonate pathway (module M00095, partly present)]
(1) Acetyl-CoA <=> Acetoacetyl-CoA. 2 Acetyl-CoA <=> CoA + Acetoacetyl-CoA (R00238, EC 2.3.1.9). Catalysed by acetyl-CoA C-acetyltransferase: PL11_004625.
(2) Acetoacetyl-CoA + Acetyl-CoA => (S)-3-Hydroxy-3-methylglutaryl-CoA. (S)-3-Hydroxy-3-methylglutaryl-CoA + CoA <=> Acetyl-CoA + H2O + Acetoacetyl-CoA (R01978, EC 2.3.3.10). Catalysed by hydroxymethylglutaryl-CoA synthase: PL11_009650.
(3) (S)-3-Hydroxy-3-methylglutaryl-CoA => (R)-Mevalonate. Reaction R02082. No gene is listed for this step.
(4) (R)-Mevalonate => (R)-5-Phosphomevalonate. ATP + (R)-Mevalonate <=> ADP + (R)-5-Phosphomevalonate (R02245, EC 2.7.1.36). Catalysed by mevalonate kinase: PL11_009140.
(5) (R)-5-Phosphomevalonate => (R)-5-Diphosphomevalonate. ATP + (R)-5-Phosphomevalonate <=> ADP + (R)-5-Diphosphomevalonate (R03245, EC 2.7.4.2). Catalysed by phosphomevalonate kinase: PL11_009150.
(6) (R)-5-Diphosphomevalonate => Isopentenyl diphosphate. ATP + (R)-5-Diphosphomevalonate <=> ADP + Orthophosphate + Isopentenyl diphosphate + CO2 (R01121, EC 4.1.1.33). Catalysed by diphosphomevalonate decarboxylase: PL11_009145.
(7) Isopentenyl diphosphate <=> Dimethylallyl diphosphate (R01123, EC 5.3.3.2). Catalysed by isopentenyl-diphosphate Delta-isomerase: PL11_009155.

[Further reactions]
(S)-3-Hydroxy-3-methylglutaryl-CoA <=> (R)-Mevalonate. (R)-Mevalonate + CoA + 2 NAD+ <=> (S)-3-Hydroxy-3-methylglutaryl-CoA + 2 NADH + 2 H+ (R02081, EC 1.1.1.88). Catalysed by hydroxymethylglutaryl-CoA reductase: PL11_007085.
4-(Cytidine 5'-diphospho)-2-C-methyl-D-erythritol => 2-Phospho-4-(cytidine 5'-diphospho)-2-C-methyl-D-erythritol. 4-(Cytidine 5'-diphospho)-2-C-methyl-D-erythritol + ATP <=> 2-Phospho-4-(cytidine 5'-diphospho)-2-C-methyl-D-erythritol + ADP (R05634, EC 2.7.1.148). Catalysed by 4-diphosphocytidyl-2-C-methyl-D-erythritol kinase: PL11_007130.
trans,trans-Farnesyl diphosphate => di-trans,poly-cis-Undecaprenyl diphosphate. trans,trans-Farnesyl diphosphate + 8 Isopentenyl diphosphate <=> di-trans,poly-cis-Undecaprenyl diphosphate + 8 Diphosphate (R06447, EC 2.5.1.31). Catalysed by undecaprenyl diphosphate synthase: PL11_009580.

[Modules complete in this genome]
C10-C20 isoprenoid biosynthesis, bacteria (M00364)
